Path2Models BMID000000142356: Carbon fixation pathways in prokaryotes
Organism: Streptomyces hygroscopicus subsp. jinggangensis (strain 5008)
33 reactions and 99 genes.
The model assigns no subsystems; reactions are grouped by the KEGG pathway of their KEGG reaction, so a group may be only a fragment of its pathway. Arrows are two-way because the pipeline did not curate directions.

reaction | equation | compartment | EC | gene rule | PMID
Succinate:CoA ligase (ADP-forming) | ADP + phosphate + succinyl-CoA(5-) <=> CoA + succinate(2-) + ATP | intracellular | 6.2.1.4, 6.2.1.5 | SHJG_5910 or SHJG_5911 or SHJG_7527 or SHJG_7528 | -
Succinate:(acceptor) oxidoreductase | H(+) + succinate(2-) + FAD <=> H(+) + FADH2 + fumarate(2-) | intracellular | 1.3.5.1, 1.3.99.1 | SHJG_5977 or SHJG_5978 or SHJG_5979 or SHJG_5980 or SHJG_6202 or SHJG_6203 or SHJG_7880 or SHJG_7881 or SHJG_7882 | -
(S)-malate hydro-lyase (fumarate-forming) | H2O + fumarate(2-) <=> (S)-malate | intracellular | 4.2.1.2 | SHJG_6140 or SHJG_6141 | -
(S)-malate:NAD+ oxidoreductase | H(+) + NADH(2-) + oxaloacetate <=> NAD(+) + (S)-malate | intracellular | 1.1.1.299, 1.1.1.37, 1.1.1.38 | SHJG_5950 | -
succinyl-CoA:malate CoA-transferase | succinyl-CoA(5-) + (S)-malate <=> (S)-malyl-CoA + succinate(2-) | intracellular | 2.8.3.- | SHJG_5910 or SHJG_5911 or SHJG_7527 or SHJG_7528 | -
(S)-3-Hydroxybutanoyl-CoA:NAD+ oxidoreductase | H(+) + NADH(2-) + acetoacetyl-CoA(4-) <=> (S)-3-hydroxybutanoyl-CoA(4-) + NAD(+) | intracellular | 1.1.1.157, 1.1.1.211, 1.1.1.35 | SHJG_7626 or SHJG_3027 or SHJG_5240 or SHJG_6463 or SHJG_7436 | -
(S)-3-Hydroxybutanoyl-CoA hydro-lyase | H2O + crotonoyl-CoA(4-) <=> (S)-3-hydroxybutanoyl-CoA(4-) | intracellular | 4.2.1.-, 4.2.1.116, 4.2.1.17, 4.2.1.55 | SHJG_4758 or SHJG_7626 or SHJG_7767 | -
5-methyltetrahydrofolate:NAD+ oxidoreductase | H(+) + NADH(2-) + (6R)-5,10-methylenetetrahydrofolate <=> 5-methyltetrahydrofolate(2-) + NAD(+) | intracellular | 1.5.1.20 | SHJG_3586 or SHJG_7418 | -
isocitrate hydro-lyase (cis-aconitate-forming) | H2O + cis-aconitate(3-) <=> isocitrate(3-) | intracellular | 4.2.1.3 | SHJG_7070 | -
Isocitrate:NADP+ oxidoreductase (decarboxylating) | CO(2) + 2-oxoglutarate + NADPH <=> NADP(+) + isocitrate(3-) | intracellular | 1.1.1.42 | SHJG_7759 | -
3-hydroxypropionate:NADP+ oxidoreductase | H(+) + 3-oxopropanoate + NADPH <=> NADP(+) + 3-hydroxypropanoate | intracellular | 1.1.1.-, 1.1.1.298 | SHJG_6146 | -
3-oxopropanoate:NADP+ oxidoreductase (CoA-malonylating) | H(+) + malonyl-CoA(5-) + NADPH <=> CoA + 3-oxopropanoate + NADP(+) | intracellular | 1.2.1.-, 1.2.1.18, 1.2.1.75 | SHJG_4228 | -
5,10-methylenetetrahydrofolate:NADP+ oxidoreductase | (6R)-5,10-methylenetetrahydrofolate + NADP(+) <=> (6R)-5,10-methenyltetrahydrofolate + NADPH | intracellular | 1.5.1.5 | SHJG_5945 or SHJG_8157 | -
5,10-Methenyltetrahydrofolate 5-hydrolase (decyclizing) | H2O + (6R)-5,10-methenyltetrahydrofolate <=> H(+) + 10-formyltetrahydrofolate(2-) | intracellular | 3.5.4.9, 6.3.4.3 | SHJG_5945 or SHJG_8157 | -
Formate:tetrahydrofolate ligase (ADP-forming) | ATP + formate + (6S)-5,6,7,8-tetrahydrofolate <=> 10-formyltetrahydrofolate(2-) + ADP + phosphate | intracellular | 3.5.4.9, 6.3.4.3 | SHJG_5915 or SHJG_5916 | -
formate:NADP+ oxidoreductase | formate + NADP(+) <=> CO(2) + NADPH | intracellular | 1.2.1.2, 1.2.1.43 | SHJG_0355 or SHJG_2010 or SHJG_2014 or SHJG_2015 or SHJG_3127 or SHJG_7516 | -
2-oxoglutarate:ferredoxin oxidoreductase (decarboxylating) | 2 H(+) + CO(2) + 2 reduced ferredoxin + succinyl-CoA(5-) <=> CoA + 2 oxidized ferredoxin + 2-oxoglutarate | intracellular | 1.2.7.3 | SHJG_5736 or SHJG_5737 or SHJG_0372 or SHJG_0780 or SHJG_2462 or SHJG_3659 or SHJG_3660 or SHJG_6033 or SHJG_6389 or SHJG_7914 | -
pyruvate:ferredoxin 2-oxidoreductase (CoA-acetylating) | H(+) + CO(2) + reduced ferredoxin + acetyl-CoA(4-) <=> CoA + oxidized ferredoxin + pyruvate | intracellular | 1.2.7.-, 1.2.7.1 | SHJG_0372 or SHJG_0780 or SHJG_1484 or SHJG_2457 or SHJG_2458 or SHJG_2459 or SHJG_2462 or SHJG_3659 or SHJG_3662 or SHJG_3864 or SHJG_5243 or SHJG_5244 or SHJG_5245 or SHJG_5255 or SHJG_5256 or SHJG_5257 or SHJG_6033 or SHJG_7914 or SHJG_8764 or SHJG_8765 or SHJG_8766 | -
Pyruvate:carbon-dioxide ligase (ADP-forming) | pyruvate + ATP + bicarbonate <=> H(+) + oxaloacetate + ADP + phosphate | intracellular | 6.4.1.1 | SHJG_8236 | -
phosphate:oxaloacetate carboxy-lyase (adding phosphate;phosphoenolpyruvate-forming) | H(+) + oxaloacetate + phosphate <=> CO(2) + H2O + phosphoenolpyruvate | intracellular | 4.1.1.31 | SHJG_4599 or SHJG_6080 | -
ATP:pyruvate,phosphate phosphotransferase | pyruvate + ATP + phosphate <=> H(+) + diphosphate(3-) + AMP + phosphoenolpyruvate | intracellular | 2.7.9.1 | SHJG_3968 or SHJG_8800 | -
ATP:pyruvate,water phosphotransferase | H2O + pyruvate + ATP <=> 2 H(+) + AMP + phosphoenolpyruvate + phosphate | intracellular | 2.7.9.2 | SHJG_3488 or SHJG_6499 | -
Acetate:CoA ligase (AMP-forming) | diphosphate(3-) + AMP + acetyl-CoA(4-) <=> CoA + acetate + ATP | intracellular | 6.2.1.1 | SHJG_2438 or SHJG_5448 or SHJG_7257 or SHJG_8767 | -
ATP:acetate phosphotransferase | acetyl phosphate(2-) + ADP <=> acetate + ATP | intracellular | 2.7.2.1, 2.7.2.15 | SHJG_6500 | -
acetyl-CoA:oxaloacetate C-acetyltransferase [(pro-S)-carboxymethyl-forming, ADP-phosphorylating] | CoA + citrate + ATP <=> acetyl-CoA(4-) + oxaloacetate + ADP + phosphate | intracellular | 2.3.3.8, 4.1.3.6 | SHJG_4239 or SHJG_4755 or SHJG_6937 or SHJG_6938 or SHJG_3510 or SHJG_7432 | -
Acetyl-CoA:acetyl-CoA C-acetyltransferase | CoA + acetoacetyl-CoA(4-) <=> 2 acetyl-CoA(4-) | intracellular | 2.3.1.16, 2.3.1.9 | SHJG_3498 or SHJG_3829 or SHJG_4552 or SHJG_6479 or SHJG_7625 | -
acetyl-CoA:phosphate acetyltransferase | CoA + acetyl phosphate(2-) <=> acetyl-CoA(4-) + phosphate | intracellular | 2.3.1.8 | SHJG_6501 | -
Acetyl-CoA:carbon-dioxide ligase (ADP-forming) | H(+) + malonyl-CoA(5-) + ADP + phosphate <=> acetyl-CoA(4-) + ATP + bicarbonate | intracellular | 6.4.1.2 | SHJG_3916 or SHJG_4278 or SHJG_6035 | -
Propanoyl-CoA:carbon-dioxide ligase (ADP-forming) | H(+) + (S)-methylmalonyl-CoA(5-) + ADP + phosphate <=> ATP + bicarbonate + propionyl-CoA(4-) | intracellular | 6.4.1.3 | SHJG_4761 or SHJG_6040 | -
citrate hydro-lyase (cis-aconitate-forming) | H2O + cis-aconitate(3-) <=> citrate | intracellular | 4.2.1.3, 4.2.1.4 | SHJG_7070 | -
(R)-Methylmalonyl-CoA CoA-carbonylmutase | succinyl-CoA(5-) <=> (R)-methylmalonyl-CoA(5-) | intracellular | 5.4.99.2 | SHJG_5902 or SHJG_5992 or SHJG_6493 or SHJG_7009 or SHJG_7010 | -
Methylmalonyl-CoA epimerase | (R)-methylmalonyl-CoA(5-) <=> (S)-methylmalonyl-CoA(5-) | intracellular | 5.1.99.1 | SHJG_6478 | -
3-Hydroxypropionyl-CoA hydro-lyase | H2O + acryloyl-CoA(4-) <=> 3-hydroxypropanoyl-CoA(4-) | intracellular | 4.2.1.116, 4.2.1.17 | SHJG_4758 or SHJG_7626 or SHJG_7767 | -